Fatty acid beta-oxidation in Spongiactinospora rosea

Class: Lipid metabolism. Proteins placed by automatic annotation (unreviewed entries).

Member: 3-hydroxyacyl-CoA dehydrogenase (EC 1.1.1.35). Genes: DP939_12825 (A0A366M1G0)
  a (3S)-3-hydroxyacyl-CoA + NAD(+) = a 3-oxoacyl-CoA + NADH + H(+) [RHEA:22432]
